Nitrogen metabolism in Guopingia tenuis
Subsystem of 2763656.3 (emmamglass/ProbioticsAndWomensHealth), a genome-scale metabolic model of Guopingia tenuis. It holds 7 reactions and 12 genes.
The model file names no subsystems; reactions are grouped by the subsystem or pathway that their identifiers have in BiGG, VMH, KEGG or MetaCyc, so a group may be only a fragment of its pathway.
Gene identifiers with a prefix, such as bao:BAMF_2926, appear to be sequence matches in KEGG and can belong to other species.

reaction | equation | compartment | EC | gene rule | PMID
ethylnitronate:oxygen 2-oxidoreductase (nitrite-forming) | Ethylnitronate + FMNH2 + O2 + H+ <=> FMN + Acetaldehyde + Nitrite + H2O | cytosol | 1.13.12.16 | bao:BAMF_2926 or abut:Ami103574_14870 | -
ammonium-hydroxide:NADP+ oxidoreductase | 3 NADH + 4 H+ + Nitrite => NH4OH + H2O + 3 NAD | cytosol | 1.7.1.4 | daf:Desaf_3076 | -
Ammonia:ferredoxin oxidoreductase | 2 H2O + NH3 + 6 Oxidizedferredoxin <=> 7 H+ + Nitrite + 6 Reducedferredoxin | cytosol | 1.7.7.1 | - | -
reduced ferredoxin:dinitrogen oxidoreductase (ATP-hydrolysing) | N2 + 16 H2O + 16 ATP + 8 Reducedferredoxin <=> 16 ADP + 16 Phosphate + 2 NH3 + 6 H+ + 8 Oxidizedferredoxin + H2 | cytosol | 1.18.6.1 | geo:Geob_2540 or mhw:ACT01_06160 or cpor:BED41_12095 | -
Hydroxylamine Reductase (Nadh) | Hydroxylamine + NADH + 2 H+ => H2O + NAD + NH3 | cytosol | 1.7.1.10, 1.7.99.1 | cbut:ATN24_05515 or mew:MSWAN_2151 | -
ATP:carbamate phosphotransferase | Carbamate + ATP <=> ADP + Carbamoylphosphate | cytosol | 2.7.2.2 | cmiu:B1H56_04965 or mas:Mahau_1421 or haxi:HAALTHF_04080n | -
Nitrile aminohydrolase | R-CN + 2 H2O <=> NH3 + Carboxylic acid | cytosol | 3.5.5.1, 3.5.5.2, 3.5.5.5 | lrs:PX52LOC_04805 | -